Organism: Fonsecaea monophora. Proteins placed by automatic annotation (unreviewed entries).

Member: galactokinase (EC 2.7.1.6). Genes: AYO21_11738 (A0A177ET18)
  alpha-D-galactose + ATP = alpha-D-galactose 1-phosphate + ADP + H(+) [RHEA:13553]
Member: UDP-glucose--hexose-1-phosphate uridylyltransferase (EC 2.7.7.12). Genes: AYO21_06275 (A0A177F5D3)
  alpha-D-galactose 1-phosphate + UDP-alpha-D-glucose = alpha-D-glucose 1-phosphate + UDP-alpha-D-galactose [RHEA:13989]
Member: UDP-glucose 4-epimerase (EC 5.1.3.2). Genes: AYO21_02942 (A0A177FGZ5)
  UDP-alpha-D-glucose = UDP-alpha-D-galactose [RHEA:22168]

Pathway: galactose metabolism (carbohydrate metabolism) in Fonsecaea monophora.
